AGORA2 Proteiniphilum acetatigenes DSM 18083: Starch and sucrose metabolism
Organism: Proteiniphilum acetatigenes DSM 18083
12 reactions and 15 genes.
Reactions are grouped by the subsystem they have in other AGORA2 strains.

- Maltose + maltotriose => D-glucose + Maltotetraose in the cytoplasm. Amylomaltase (maltotriose) (EC 2.4.1.25), encoded by F597_RS0116510. MetaNetX MNXR94163.
- H2O + alpha-Methyl-D-glucoside <=> D-glucose + methanol in the cytoplasm. beta-glucosidase (methyl-alpha-D-glucoside) (EC 3.2.1.21), encoded by F597_RS0112195 or F597_RS0112360 or F597_RS0119170 or F597_RS0103855. MetaNetX MNXR94312.
- H2O + beta-Methylglucoside <=> D-glucose + methanol in the cytoplasm. beta-glucosidase (EC 3.2.1.21), encoded by F597_RS0119170 or F597_RS0103855 or F597_RS0112195 or F597_RS0112360. MetaNetX MNXR94313.
- Maltose + Maltotetraose => D-glucose + maltopentaose in the cytoplasm. Amylomaltase (maltotetraose) (EC 2.4.1.25), encoded by F597_RS0116510. MetaNetX MNXR94164.
- Maltose + maltopentaose => D-glucose + Maltohexaose in the cytoplasm. Amylomaltase (maltopentaose) (EC 2.4.1.25), encoded by F597_RS0116510. MetaNetX MNXR94165.
- Maltose + Maltohexaose => D-glucose + maltoheptaose in the cytoplasm. Amylomaltase (maltohexaose) (EC 2.4.1.25), encoded by F597_RS0116510. MetaNetX MNXR94166.
- cellobiose + H2O => 2 D-glucose in the cytoplasm. 1,4-beta-D-Glucan glucohydrolase (EC 3.2.1.21), encoded by F597_RS0112195 or F597_RS0112360 or F597_RS0119170 or F597_RS0103855. MetaNetX MNXR6106.
- H2O + Sucrose 6-phosphate => D-Fructose + D-Glucose 6-phosphate in the cytoplasm. beta-fructofuranosidase (EC 3.2.1.26), encoded by F597_RS0108995 or F597_RS0112825 or F597_RS0112820. MetaNetX MNXR82862.
- D-Glucose 6-phosphate + UDPglucose => H+ + alpha,alpha-Trehalose 6-phosphate + UDP in the cytoplasm. alpha,alpha-trehalose-phosphate synthase (UDP-forming) (EC 2.4.1.15), encoded by F597_RS0104585. MetaNetX MNXR69996.
- H2O + alpha,alpha-Trehalose 6-phosphate => phosphate + Trehalose in the cytoplasm. trehalose-phosphatase (EC 3.1.3.12), encoded by F597_RS0104585. MetaNetX MNXR5121.
- Glycogen + phosphate => D-Glucose 1-phosphate in the cytoplasm. glycogen phosphorylase, encoded by F597_RS0117345. MetaNetX MNXR93939.
- H2O + Maltose => 2 D-glucose in the cytoplasm. Alpha-Glucosidase (EC 3.2.1.20), encoded by F597_RS0116700 or F597_RS0111475 or F597_RS0111470 or F597_RS0109555 or F597_RS0107795. KEGG R00028; MetaNetX MNXR101350.